# Cationic antimicrobial peptide (CAMP) resistance - Arcobacter ellisii
KEGG pathway aell01503
Organism: Arcobacter ellisii (Prokaryotes > Bacteria > Campylobacterota > Arcobacter)
Derived from the reference map by orthology, which does not show that the pathway is active here.
Class: Human Diseases > Drug resistance: antimicrobial

## Interactions and regulation (reference wiring, genes placed by orthology)
* Key: -> activation, -| inhibition, => induced expression, =| repressed expression, --- binding, -+- dissociation, ..> indirect effect, -/- lost interaction, ... state change.
* AELL_0962 [acrA]/AELL_2098 [acrA]/AELL_2799 [acrA] --- AELL_0961 [acrB]/AELL_2099 [acrB]/AELL_2800 [acrB]
* the complex of AELL_0962 [acrA]/AELL_2098 [acrA]/AELL_2799 [acrA] + AELL_0961 [acrB]/AELL_2099 [acrB]/AELL_2800 [acrB] --- AELL_0407 [tolC] group (AELL_0407 [tolC], AELL_0850 [tolC], AELL_0963 [tolC], AELL_1133 [tolC], AELL_2097 [tolC])
* lpxA -> KDO2-lipid A
* dltD --- dltB

## Genes
* AELL_2836: phosphoethanolamine transferase [K03760; EC 2.7.8.43]
* amiA (AELL_0823): N-acetylmuramoyl-L-alanine amidase [K01448; EC 3.5.1.28]
* htrA (AELL_2625): periplasmic heat shock serine protease HtrA, Do family [K04771; EC 3.4.21.107]
* AELL_0962: RND family efflux system, membrane fusion protein [K03585]
* AELL_2098: RND family efflux system, membrane fusion protein [K03585]
* AELL_2799: RND family efflux system, membrane fusion protein [K03585]
* AELL_0961: RND family efflux system, inner membrane transporter, AcrB family [K18138]
* AELL_2099: RND family efflux system, inner membrane transporter, AcrB family [K18138]
* AELL_2800: RND family efflux system, inner membrane transporter, AcrB family [K18138]
* AELL_0407: RND family efflux system, outer membrane channel protein, TolC family [K12340]
* AELL_0850: RND family efflux system, outer membrane channel protein, TolC family [K12340]
* AELL_0963: RND family efflux system, outer membrane channel protein, TolC family [K12340]
* AELL_1133: RND family efflux system, outer membrane channel protein, TolC family [K12340]
* AELL_2097: RND family efflux system, outer membrane channel protein, TolC family [K12340]
* lpxA (AELL_2728): UDP-N-acetylglucosamine acyltransferase [K00677; EC 2.3.1.129]
* dltA (AELL_1287): D-alanine--[D-alanyl carrier protein] ligase [K03367; EC 6.1.1.13]
* dltB (AELL_1286): peptidoglycan:teichoic acid D-alanyltransferase [K03739]
* dltD (AELL_1285): D-alanyl carrier protein:peptidoglycan D-alanyltransferase [K03740]
